MapMan bin: Protein translocation > nucleus > nucleocytoplasmic transport > cargo receptor activities > import karyopherin (IMB3)
Species: Solanum tuberosum
Database: MapMan bin assignment (PLAZA 5.0)
Identifier: 23.5.1.2.4
Parent bin: Protein translocation > nucleus > nucleocytoplasmic transport > cargo receptor activities

Genes assigned to this bin (4):
PGSC0003DMG400029568 LOC102592059 PGSC0003DMG400032173 PGSC0003DMG401004281
